Pathway: RNA degradation - Yersinia similis
KEGG pathway ysi03018
Organism: Yersinia similis (Prokaryotes > Bacteria > Enterobacteria > Yersinia)
Projected from a reference pathway through KEGG orthologs, so not all of it need apply to this organism.
Class: Genetic Information Processing > Folding, sorting and degradation

The correct processing, quality control and turnover of cellular RNA molecules are critical to many aspects in the expression of genetic information. In eukaryotes, two major pathways of mRNA decay exist and both pathways are initiated by poly(A) shortening of the mRNA. In the 5' to 3' pathway, this is followed by decapping which then permits the 5' to 3' exonucleolytic degradation of transcripts. In the 3' to 5' pathway, the exosome, a large multisubunit complex, plays a key role. The exosome exists in archaeal cells, too. In bacteria, endoribonuclease E, a key enzyme involved in RNA decay and processing, organizes a protein complex called degradosome. RNase E or R interacts with the phosphate-dependent exoribonuclease polynucleotide phosphorylase, DEAD-box helicases, and additional factors in the RNA-degrading complex.

## Genes
- BF17_01675: RNA pyrophosphohydrolase [K08311; EC 3.6.1.-]
- BF17_21785: ribonuclease E [K08300; EC 3.1.26.12]
- BF17_08820: ATP-dependent RNA helicase RhlB [K03732; EC 5.6.2.7]
- eno (BF17_12080): enolase [K01689; EC 4.2.1.11]
- BF17_10680: polynucleotide phosphorylase/polyadenylase [K00962; EC 2.7.7.8]
- BF17_14955: ATP-dependent RNA helicase RhlE [K11927; EC 5.6.2.7]
- BF17_14995: DEAD/DEAH box helicase [K11927; EC 5.6.2.7]
- BF17_10375: exoribonuclease R [K12573; EC 3.1.13.1]
- BF17_10690: DEAD/DEAH box helicase [K05592; EC 5.6.2.7]
- BF17_09045: ATP-dependent DNA helicase RecQ [K03654; EC 5.6.2.4]
- rho (BF17_08830): transcription termination factor Rho [K03628]
- BF17_08315: 6-phosphofructokinase [K00850; EC 2.7.1.11]
- dnaK (BF17_11335): molecular chaperone DnaK [K04043]
- groEL (BF17_10220): molecular chaperone GroEL [K04077; EC 5.6.1.7]
- hfq (BF17_10340): RNA-binding protein Hfq [K03666]
- BF17_00400: polyphosphate kinase [K00937; EC 2.7.4.1]
- pcnB (BF17_11955): poly(A) polymerase I [K00970; EC 2.7.7.19]
